A KEGG organism pathway
Organism: Balearica regulorum gibbericeps (East African grey crowned-crane) (Eukaryotes > Animals > Birds > other Neoaves)
Derived from the reference map by orthology, which does not show that the pathway is active here.
Only part of this genome's gene assignments is listed here.

## Interactions and regulation (reference wiring, genes placed by orthology)
* TRIM25 activates RIGI by ubiquitination.
* RIGI activates MAVS.
* MAVS binds TRAF3, TRADD, TRAF2 and TRAF6.
* TRADD binds TRAF3, TANK and the complex of FADD + RIPK1.
* TRAF3 binds TANK.
* TRAF2 activates MAP3K7.
* MAP3K7 indirectly activates NFKB1 and MAPK12 group (MAPK12, MAPK13, MAPK11, MAPK14).
* NFKB1 induces expression of IFNK/104638918 [IFNA], 104631187 [IL8]/104632443 [IL8] and IL12A/IL12B.
* TRAF6 activates MAP3K1.
* MAP3K1 indirectly activates NFKB1, MAPK10/MAPK8/MAPK9 and MAPK12 group.
* CYLD/104639837 [CYLD] inhibits RIGI.
* RNF125 inhibits RIGI by ubiquitination.
* The complex of ATG5 + ATG12 binds RIGI and MAVS.
* STING1 binds MAVS.
* DDX3X binds TBK1.
* ADAR inhibits RNA.
* DHX58 inhibits RIGI.
* ZNFX1 activates MAVS.
* NLRX1 inhibits MAVS.
* FADD activates the complex of CASP8/104630662 [CASP8] + CASP10.
* The complex of CASP8/104630662 [CASP8] + CASP10 indirectly activates the complex of CHUK + IKBKB.
* IKBKB phosphorylates NFKBIA.
* NFKBIA dissociates from NFKB1.

## Genes
* FADD (104632863): LOW QUALITY PROTEIN: FAS-associated death domain protein [K02373]
* NFKB1 (104643753): nuclear factor NF-kappa-B p105 subunit [K02580]
* RIPK1 (104629950): receptor-interacting serine/threonine-protein kinase 1 [K02861; EC 2.7.11.1]
* TRADD (104643599): tumor necrosis factor receptor type 1-associated DEATH domain protein [K03171]
* TRAF2 (104643597): LOW QUALITY PROTEIN: TNF receptor-associated factor 2 [K03173; EC 2.3.2.27]
* TRAF3 (104642394): TNF receptor-associated factor 3 [K03174]
* TRAF6 (104641124): TNF receptor-associated factor 6 [K03175; EC 2.3.2.27]
* 104630662: caspase-8-like [K04398; EC 3.4.22.61]
* CASP8 (104637070): caspase-8 [K04398; EC 3.4.22.61]
* CASP10 (104631028): caspase-10-like [K04400; EC 3.4.22.63]
* MAP3K1 (104629986): mitogen-activated protein kinase kinase kinase 1 [K04416; EC 2.7.11.25]
* MAP3K7 (104642124): mitogen-activated protein kinase kinase kinase 7 isoform X1 [K04427; EC 2.7.11.25]
* MAPK10 (104633724): mitogen-activated protein kinase 10 [K04440; EC 2.7.11.24]
* MAPK8 (104641693): mitogen-activated protein kinase 8 isoform X1 [K04440; EC 2.7.11.24]
* MAPK9 (104643707): mitogen-activated protein kinase 9 isoform X1 [K04440; EC 2.7.11.24]
* MAPK12 (104636179): mitogen-activated protein kinase 12 [K04441; EC 2.7.11.24]
* MAPK13 (104637918): mitogen-activated protein kinase 13 [K04441; EC 2.7.11.24]
* MAPK11 (104638381): mitogen-activated protein kinase 11 [K04441; EC 2.7.11.24]
* MAPK14 (104638505): mitogen-activated protein kinase 14 [K04441; EC 2.7.11.24]
* CHUK (104642304): inhibitor of nuclear factor kappa-B kinase subunit alpha [K04467; EC 2.7.11.10]
* NFKBIA (104638129): NF-kappa-B inhibitor alpha [K04734]
* IL12A (104635022): interleukin 12A [K05406]
* TBK1 (104629536): serine/threonine-protein kinase TBK1 [K05410; EC 2.7.11.10]
* TBK1 (104642808): serine/threonine-protein kinase TBK1-like [K05410; EC 2.7.11.10]
* IFNK (104635742): interferon alpha [K05414]
* 104638918: interferon alpha [K05414]
* IL12B (104641614): interleukin 12B [K05425]
* IKBKB (104630091): inhibitor of nuclear factor kappa-B kinase subunit beta [K07209; EC 2.7.11.10]
* ATG12 (104634575): ubiquitin-like protein ATG12 [K08336]
* ATG5 (104632419): autophagy protein 5 [K08339]
* 104639837: ubiquitin carboxyl-terminal hydrolase CYLD-like [K08601; EC 3.4.19.12]
* CYLD (104644064): ubiquitin carboxyl-terminal hydrolase CYLD [K08601; EC 3.4.19.12]
* PIN1 (104636998): peptidyl-prolyl cis-trans isomerase NIMA-interacting 1 [K09578; EC 5.2.1.8]
* 104631187: interleukin 8 [K10030]
* 104632443: interleukin 8 [K10030]
* TRIM25 (104632871): E3 ubiquitin/ISG15 ligase TRIM25 [K10652; EC 2.3.2.27]
* DDX3X (104636283): ATP-dependent RNA helicase DDX3X [K11594; EC 5.6.2.7]
* RNF125 (104634360): E3 ubiquitin-protein ligase RNF125 [K12170; EC 2.3.2.27]
* RIGI (104640537): probable ATP-dependent RNA helicase DDX58 [K12646; EC 5.6.2.6]
* MAVS (104643426): mitochondrial antiviral-signaling protein [K12648]
* DHX58 (104633292): LOW QUALITY PROTEIN: probable ATP-dependent RNA helicase DHX58 [K12649; EC 5.6.2.6]
* TANK (104635615): TRAF family member-associated NF-kappa-B activator isoform X1 [K12650]
* AZI2 (104638088): 5-azacytidine-induced protein 2 [K12651]
* NLRX1 (104643826): NLR family member X1 [K12653]
* STING1 (104642929): stimulator of interferon genes protein [K12654]
* SIKE1 (104629739): suppressor of IKK-epsilon [K12656]
* ADAR (104629637): double-stranded RNA-specific adenosine deaminase [K12968; EC 3.5.4.37]
* ZNFX1 (104631852): NFX1-type zinc finger-containing protein 1 [K27391]

This pathway is RIG-I-like receptor signaling pathway - Balearica regulorum gibbericeps (East African grey crowned-crane).
KEGG pathway breg04622
Class: Organismal Systems > Immune system

Specific families of pattern recognition receptors are responsible for detecting viral pathogens and generating innate immune responses. Non-self RNA appearing in a cell as a result of intracellular viral replication is recognized by a family of cytosolic RNA helicases termed RIG-I-like receptors (RLRs). The RLR proteins include RIG-I, MDA5, and LGP2 and are expressed in both immune and nonimmune cells. Upon recognition of viral nucleic acids, RLRs recruit specific intracellular adaptor proteins to initiate signaling pathways that lead to the synthesis of type I interferon and other inflammatory cytokines, which are important for eliminating viruses.
